Organism: Brachypodium distachyon
Source: MapMan bin assignment (PLAZA 5.0)

Genes assigned to this bin (8):
LOC100839636, LOC100822417, LOC100838096, LOC100841528, LOC100827362, LOC100836069, LOC100829796, LOC100821631

MapMan bin: Protein modification > phosphorylation > protein serine/threonine phosphatase superfamily > PPP Fe-Zn-dependent phosphatase families > PP1-class phosphatase
Identifier: 18.4.25.1.1
Parent bin: Protein modification > phosphorylation > protein serine/threonine phosphatase superfamily > PPP Fe-Zn-dependent phosphatase families
